Tetrahydrofolylpolyglutamate biosynthesis in Penicillium ucsense

Class: Cofactor biosynthesis. Proteins placed by automatic annotation (unreviewed entries).

Member: tetrahydrofolate synthase (EC 6.3.2.17). Genes: PECM_002990 (A0A8J8W4L4)
  (6S)-5,6,7,8-tetrahydrofolyl-(gamma-L-Glu)(n) + L-glutamate + ATP = (6S)-5,6,7,8-tetrahydrofolyl-(gamma-L-Glu)(n+1) + ADP + phosphate + H(+) [RHEA:10580]
Member: dihydrofolate synthase (EC 6.3.2.12). Genes: PECM_001623 (A0A8J8VZ22)
  7,8-dihydropteroate + L-glutamate + ATP = 7,8-dihydrofolate + ADP + phosphate + H(+) [RHEA:23584]
